N(7)-methylguanine-tRNA biosynthesis in Bradyrhizobium valentinum

Class: tRNA modification. Proteins placed by automatic annotation (unreviewed entries).

Member: tRNA (guanine(46)-N(7))-methyltransferase (EC 2.1.1.33). Genes: trmB (CP49_37810, A0A0R3KYK8)
  guanosine(46) in tRNA + S-adenosyl-L-methionine = N(7)-methylguanosine(46) in tRNA + S-adenosyl-L-homocysteine [RHEA:42708]
